EMBL GEMs Cylindrospermum stagnale PCC 7417: Cell Envelope Biosynthesis
Organism: Cylindrospermum stagnale PCC 7417
107 reactions and 41 genes.
The model file names no subsystems; reactions are grouped by the subsystem or pathway that their identifiers have in BiGG, VMH, KEGG or MetaCyc, so a group may be only a fragment of its pathway.

1. 3-oxoacyl-[acyl-carrier-protein] reductase (n-C4:0) (3OAR40), EC 1.1.1.100
   Acetoacetyl-ACP + H+ + NADPH ⇌ (3R)-3-Hydroxyacyl-[acyl-carrier protein] + NADP+  (cytosol)
   Genes: WP_015205666.1 or WP_015209420.1 or WP_015210067.1

2. 3-hydroxyacyl-[acyl-carrier-protein] dehydratase (n-C4:0) (3HAD40), EC 4.2.1.58
   (3R)-3-Hydroxyacyl-[acyl-carrier protein] → But-2-enoyl-[acyl-carrier protein] + H2O  (cytosol)
   Genes: WP_015208494.1

3. Enoyl-[acyl-carrier-protein] reductase (NADPH) (n-C4:0) (EAR40y), EC 2.3.1.86
   But-2-enoyl-[acyl-carrier protein] + H+ + NADPH → Butyryl-ACP (n-C4:0ACP) + NADP+  (cytosol)
   Genes: WP_015209832.1

4. 3-oxoacyl-[acyl-carrier-protein] synthase (n-C6:0) (3OAS60), EC 2.3.1.86
   Butyryl-ACP (n-C4:0ACP) + H+ + Malonyl-[acyl-carrier protein] → 3-Oxohexanoyl-[acyl-carrier protein] + Acyl carrier protein + CO2  (cytosol)
   Genes: WP_015206092.1 or WP_015207306.1 or WP_015207400.1 or WP_015209859.1

5. 3-oxoacyl-[acyl-carrier-protein] reductase (n-C6:0) (3OAR60), EC 2.3.1.86
   3-Oxohexanoyl-[acyl-carrier protein] + H+ + NADPH ⇌ (R)-3-Hydroxyhexanoyl-[acyl-carrier protein] + NADP+  (cytosol)
   Genes: WP_015205666.1 or WP_015209420.1 or WP_015210067.1

6. 3-hydroxyacyl-[acyl-carrier-protein] dehydratase (n-C6:0) (3HAD60), EC 4.2.1.59
   (R)-3-Hydroxyhexanoyl-[acyl-carrier protein] → H2O + Trans-Hex-2-enoyl-[acyl-carrier protein]  (cytosol)
   Genes: WP_015208494.1

7. Enoyl-[acyl-carrier-protein] reductase (NADPH) (n-C6:0) (EAR60y), EC 2.3.1.86
   H+ + NADPH + Trans-Hex-2-enoyl-[acyl-carrier protein] → Hexanoyl-ACP (n-C6:0ACP) + NADP+  (cytosol)
   Genes: WP_015209832.1

8. 3-oxoacyl-[acyl-carrier-protein] synthase (n-C8:0) (3OAS80), EC 2.3.1.86
   H+ + Hexanoyl-ACP (n-C6:0ACP) + Malonyl-[acyl-carrier protein] → 3-Oxooctanoyl-[acyl-carrier protein] + Acyl carrier protein + CO2  (cytosol)
   Genes: WP_015206092.1 or WP_015207306.1 or WP_015207400.1 or WP_015209859.1

9. 3-oxoacyl-[acyl-carrier-protein] reductase (n-C8:0) (3OAR80), EC 2.3.1.86
   3-Oxooctanoyl-[acyl-carrier protein] + H+ + NADPH ⇌ (R)-3-Hydroxyoctanoyl-[acyl-carrier protein] + NADP+  (cytosol)
   Genes: WP_015205666.1 or WP_015209420.1 or WP_015210067.1

10. 3-hydroxyacyl-[acyl-carrier-protein] dehydratase (n-C8:0) (3HAD80), EC 4.2.1.59
   (R)-3-Hydroxyoctanoyl-[acyl-carrier protein] → H2O + Trans-Oct-2-enoyl-[acyl-carrier protein]  (cytosol)
   Genes: WP_015208494.1

11. Enoyl-[acyl-carrier-protein] reductase (NADPH) (n-C8:0) (EAR80y), EC 2.3.1.86
   H+ + NADPH + Trans-Oct-2-enoyl-[acyl-carrier protein] → NADP+ + Octanoyl-ACP (n-C8:0ACP)  (cytosol)
   Genes: WP_015209832.1

12. 3-oxoacyl-[acyl-carrier-protein] synthase (n-C10:0) (3OAS100), EC 2.3.1.86
   H+ + Malonyl-[acyl-carrier protein] + Octanoyl-ACP (n-C8:0ACP) → 3-Oxodecanoyl-[acyl-carrier protein] + Acyl carrier protein + CO2  (cytosol)
   Genes: WP_015206092.1 or WP_015207306.1 or WP_015207400.1 or WP_015209859.1

13. 3-oxoacyl-[acyl-carrier-protein] reductase (n-C10:0) (3OAR100), EC 2.3.1.86
   3-Oxodecanoyl-[acyl-carrier protein] + H+ + NADPH ⇌ (R)-3-Hydroxydecanoyl-[acyl-carrier protein] + NADP+  (cytosol)
   Genes: WP_015205666.1 or WP_015209420.1 or WP_015210067.1

14. 3-hydroxyacyl-[acyl-carrier-protein] dehydratase (n-C10:0) (3HAD100), EC 4.2.1.59
   (R)-3-Hydroxydecanoyl-[acyl-carrier protein] → H2O + Trans-Dec-2-enoyl-[acyl-carrier protein]  (cytosol)
   Genes: WP_015208494.1

15. Enoyl-[acyl-carrier-protein] reductase (NADPH) (n-C10:0) (EAR100y), EC 2.3.1.86
   H+ + NADPH + Trans-Dec-2-enoyl-[acyl-carrier protein] → Decanoyl-ACP (n-C10:0ACP) + NADP+  (cytosol)
   Genes: WP_015209832.1

16. 3-oxoacyl-[acyl-carrier-protein] synthase (n-C12:0) (3OAS120), EC 2.3.1.86
   Decanoyl-ACP (n-C10:0ACP) + H+ + Malonyl-[acyl-carrier protein] → 3-Oxododecanoyl-[acyl-carrier protein] + Acyl carrier protein + CO2  (cytosol)
   Genes: WP_015206092.1 or WP_015207306.1 or WP_015207400.1 or WP_015209859.1

17. 3-oxoacyl-[acyl-carrier-protein] reductase (n-C12:0) (3OAR120), EC 2.3.1.86
   3-Oxododecanoyl-[acyl-carrier protein] + H+ + NADPH ⇌ (R)-3-Hydroxydodecanoyl-[acyl-carrier protein] + NADP+  (cytosol)
   Genes: WP_015205666.1 or WP_015209420.1 or WP_015210067.1

18. 3-hydroxyacyl-[acyl-carrier-protein] dehydratase (n-C12:0) (3HAD120), EC 4.2.1.59
   (R)-3-Hydroxydodecanoyl-[acyl-carrier protein] → H2O + Trans-Dodec-2-enoyl-[acyl-carrier protein]  (cytosol)
   Genes: WP_015208494.1

19. Enoyl-[acyl-carrier-protein] reductase (NADPH) (n-C12:0) (EAR120y), EC 2.3.1.86
   H+ + NADPH + Trans-Dodec-2-enoyl-[acyl-carrier protein] → Dodecanoyl-ACP (n-C12:0ACP) + NADP+  (cytosol)
   Genes: WP_015209832.1

20. 3-oxoacyl-[acyl-carrier-protein] synthase (n-C14:0) (3OAS140), EC 2.3.1.86
   Dodecanoyl-ACP (n-C12:0ACP) + H+ + Malonyl-[acyl-carrier protein] → 3-Oxotetradecanoyl-[acyl-carrier protein] + Acyl carrier protein + CO2  (cytosol)
   Genes: WP_015206092.1 or WP_015207306.1 or WP_015207400.1 or WP_015209859.1

21. 3-oxoacyl-[acyl-carrier-protein] reductase (n-C14:0) (3OAR140), EC 2.3.1.86
   3-Oxotetradecanoyl-[acyl-carrier protein] + H+ + NADPH ⇌ (R)-3-Hydroxytetradecanoyl-[acyl-carrier protein] + NADP+  (cytosol)
   Genes: WP_015205666.1 or WP_015209420.1 or WP_015210067.1

22. 3-hydroxyacyl-[acyl-carrier-protein] dehydratase (n-C14:0) (3HAD140), EC 4.2.1.59
   (R)-3-Hydroxytetradecanoyl-[acyl-carrier protein] → H2O + Trans-Tetradec-2-enoyl-[acyl-carrier protein]  (cytosol)
   Genes: WP_015208494.1

23. Enoyl-[acyl-carrier-protein] reductase (NADPH) (n-C14:0) (EAR140y), EC 2.3.1.86
   H+ + NADPH + Trans-Tetradec-2-enoyl-[acyl-carrier protein] → Myristoyl-ACP (n-C14:0ACP) + NADP+  (cytosol)
   Genes: WP_015209832.1

24. 3-oxoacyl-[acyl-carrier-protein] synthase (n-C16:0) (3OAS160), EC 2.3.1.86
   H+ + Malonyl-[acyl-carrier protein] + Myristoyl-ACP (n-C14:0ACP) → 3-Oxohexadecanoyl-[acyl-carrier protein] + Acyl carrier protein + CO2  (cytosol)
   Genes: WP_015206092.1 or WP_015207306.1 or WP_015207400.1 or WP_015209859.1

25. 3-oxoacyl-[acyl-carrier-protein] reductase (n-C16:0) (3OAR160), EC 2.3.1.86
   3-Oxohexadecanoyl-[acyl-carrier protein] + H+ + NADPH ⇌ R-3-hydroxypalmitoyl-[acyl-carrier protein] + NADP+  (cytosol)
   Genes: WP_015205666.1 or WP_015209420.1 or WP_015210067.1

26. 3-hydroxyacyl-[acyl-carrier-protein] dehydratase (n-C16:0) (3HAD160), EC 4.2.1.59
   R-3-hydroxypalmitoyl-[acyl-carrier protein] → H2O + Trans-Hexadec-2-enoyl-[acyl-carrier protein]  (cytosol)
   Genes: WP_015208494.1

27. Enoyl-[acyl-carrier-protein] reductase (NADPH) (n-C16:0) (EAR160y), EC 1.3.1.10
   H+ + NADPH + Trans-Hexadec-2-enoyl-[acyl-carrier protein] → NADP+ + Palmitoyl-ACP (n-C16:0ACP)  (cytosol)
   Genes: WP_015209832.1

28. 3-oxoacyl-[acyl-carrier-protein] synthase (n-C18:0) (3OAS180), EC 2.3.1.41
   H+ + Malonyl-[acyl-carrier protein] + Palmitoyl-ACP (n-C16:0ACP) → 3-Oxooctadecanoyl-[acyl-carrier protein] + Acyl carrier protein + CO2  (cytosol)
   Genes: WP_015206092.1 or WP_015207306.1 or WP_015207400.1 or WP_015209859.1

29. 3-oxoacyl-[acyl-carrier-protein] reductase (n-C18:0) (3OAR180), EC 1.1.1.100
   3-Oxooctadecanoyl-[acyl-carrier protein] + H+ + NADPH ⇌ (R)-3-Hydroxyoctadecanoyl-[acyl-carrier protein] + NADP+  (cytosol)
   Genes: WP_015205666.1 or WP_015209420.1 or WP_015210067.1

30. 3-hydroxyacyl-[acyl-carrier-protein] dehydratase (n-C18:0) (3HAD180), EC 4.2.1.61
   (R)-3-Hydroxyoctadecanoyl-[acyl-carrier protein] → H2O + Trans-octadec-2-enoyl-[acyl-carrier protein]  (cytosol)
   Genes: WP_015208494.1

31. Enoyl-[acyl-carrier-protein] reductase (NADPH) (n-C18:0) (EAR180y), EC 1.3.1.10
   H+ + NADPH + Trans-octadec-2-enoyl-[acyl-carrier protein] → NADP+ + Octadecanoyl-ACP (n-C18:0ACP)  (cytosol)
   Genes: WP_015209832.1

32. Acyl-[acyl-carrier-protein] synthetase (n-C14:0) (AACPS1), EC 6.2.1.20
   Acyl carrier protein + ATP + Tetradecanoate (n-C14:0) → AMP + Myristoyl-ACP (n-C14:0ACP) + Diphosphate  (cytosol)
   Genes: WP_015208427.1

33. Acyl-[acyl-carrier-protein] synthetase  (n-C14:1) (AACPS2), EC 6.2.1.20
   Acyl carrier protein + ATP + Tetradecenoate (n-C14:1) → AMP + Diphosphate + Cis-tetradec-7-enoyl-[acyl-carrier protein] (n-C14:1)  (cytosol)
   Genes: WP_015208427.1

34. 3-oxoacyl-[acyl-carrier-protein] synthase (n-C16:1) (3OAS161), EC 2.3.1.41
   H+ + Malonyl-[acyl-carrier protein] + Cis-tetradec-7-enoyl-[acyl-carrier protein] (n-C14:1) → 3-oxo-cis-palm-9-eoyl-[acyl-carrier protein] + Acyl carrier protein + CO2  (cytosol)
   Genes: WP_015206092.1 or WP_015207306.1 or WP_015207400.1 or WP_015209859.1

35. 3-oxoacyl-[acyl-carrier-protein] reductase (n-C16:1) (3OAR161), EC 1.1.1.100
   3-oxo-cis-palm-9-eoyl-[acyl-carrier protein] + H+ + NADPH → (R)-3-hydroxy-cis-palm-9-eoyl-[acyl-carrier protein] + NADP+  (cytosol)
   Genes: WP_015205666.1 or WP_015209420.1 or WP_015210067.1

36. 3-hydroxyacyl-[acyl-carrier-protein] dehydratase (n-C16:1) (3HAD161), EC 4.2.1.61
   (R)-3-hydroxy-cis-palm-9-eoyl-[acyl-carrier protein] → H2O + Trans-3-cis-9-palmitoleoyl-[acyl-carrier protein]  (cytosol)
   Genes: WP_015208494.1

37. Enoyl-[acyl-carrier-protein] reductase (NADPH) (n-C16:1) (EAR161y), EC 1.3.1.10
   H+ + NADPH + Trans-3-cis-9-palmitoleoyl-[acyl-carrier protein] → Cis-hexadec-9-enoyl-[acyl-carrier protein] (n-C16:1) + NADP+  (cytosol)
   Genes: WP_015209832.1

38. 3-oxoacyl-[acyl-carrier-protein] synthase (n-C18:1) (3OAS181), EC 2.3.1.179
   H+ + Cis-hexadec-9-enoyl-[acyl-carrier protein] (n-C16:1) + Malonyl-[acyl-carrier protein] → 3-oxo-cis-vacc-11-enoyl-[acyl-carrier protein] + Acyl carrier protein + CO2  (cytosol)
   Genes: WP_015206092.1 or WP_015207306.1 or WP_015207400.1 or WP_015209859.1

39. 3-oxoacyl-[acyl-carrier-protein] reductase (n-C18:1) (3OAR181), EC 1.1.1.100
   3-oxo-cis-vacc-11-enoyl-[acyl-carrier protein] + H+ + NADPH → (R)-3-hydroxy-cis-vacc-11-enoyl-[acyl-carrier protein] + NADP+  (cytosol)
   Genes: WP_015205666.1 or WP_015209420.1 or WP_015210067.1

40. 3-hydroxyacyl-[acyl-carrier-protein] dehydratase (n-C18:1) (3HAD181), EC 4.2.1.61
   (R)-3-hydroxy-cis-vacc-11-enoyl-[acyl-carrier protein] → H2O + Trans-3-cis-11-vacceoyl-[acyl-carrier protein]  (cytosol)
   Genes: WP_015208494.1

41. Enoyl-[acyl-carrier-protein] reductase (NADPH) (n-C18:1) (EAR181y), EC 1.3.1.10
   H+ + NADPH + Trans-3-cis-11-vacceoyl-[acyl-carrier protein] → NADP+ + Cis-octadec-11-enoyl-[acyl-carrier protein] (n-C18:1)  (cytosol)
   Genes: WP_015209832.1

42. Acyl-[acyl-carrier-protein] synthetase  (n-C16:0) (AACPS3), EC 6.2.1.20
   Acyl carrier protein + ATP + Hexadecanoate (n-C16:0) → AMP + Palmitoyl-ACP (n-C16:0ACP) + Diphosphate  (cytosol)
   Genes: WP_015208427.1

43. Acyl-[acyl-carrier-protein] synthetase  (n-C16:1) (AACPS4)
   Acyl carrier protein + ATP + Hexadecenoate (n-C16:1) → AMP + Cis-hexadec-9-enoyl-[acyl-carrier protein] (n-C16:1) + Diphosphate  (cytosol)
   Genes: WP_015208427.1

44. Acyl-[acyl-carrier-protein] synthetase  (n-C18:1) (AACPS5)
   Acyl carrier protein + ATP + Octadecenoate (n-C18:1) → AMP + Cis-octadec-11-enoyl-[acyl-carrier protein] (n-C18:1) + Diphosphate  (cytosol)
   Genes: WP_015208427.1

45. Acyl-[acyl-carrier-protein] synthetase  (n-C18:0) (AACPS6), EC 6.2.1.20
   Acyl carrier protein + ATP + Octadecanoate (n-C18:0) → AMP + Octadecanoyl-ACP (n-C18:0ACP) + Diphosphate  (cytosol)
   Genes: WP_015208427.1

46. Acyl-[acyl-carrier-protein] synthetase  (n-C12:0) (AACPS7), EC 6.2.1.
   Acyl carrier protein + ATP + Dodecanoate (n-C12:0) → AMP + Dodecanoyl-ACP (n-C12:0ACP) + Diphosphate  (cytosol)
   Genes: WP_015208427.1

47. Acyl-[acyl-carrier-protein] synthetase  (n-C10:0) (AACPS8), EC 6.2.1.20
   Acyl carrier protein + ATP + Decanoate (n-C10:0) → AMP + Decanoyl-ACP (n-C10:0ACP) + Diphosphate  (cytosol)
   Genes: WP_015208427.1

48. Fatty-acyl-ACP hydrolase (FA100ACPHi), EC 3.1.2.21
   Decanoyl-ACP (n-C10:0ACP) + H2O → Acyl carrier protein + Decanoate (n-C10:0) + H+  (cytosol)

49. Acyl-[acyl-carrier-protein] synthetase  (n-C8:0) (AACPS9), EC 6.2.1.
   Acyl carrier protein + ATP + Octanoate (n-C8:0) → AMP + Octanoyl-ACP (n-C8:0ACP) + Diphosphate  (cytosol)
   Genes: WP_015208427.1

50. Fatty-acyl-ACP hydrolase (FA80ACPHi), EC 3.1.2.21
   H2O + Octanoyl-ACP (n-C8:0ACP) → Acyl carrier protein + H+ + Octanoate (n-C8:0)  (cytosol)

51. Trans-2-decenoyl-ACP isomerase (T2DECAI)
   Trans-Dec-2-enoyl-[acyl-carrier protein] ⇌ Cis-dec-3-enoyl-[acyl-carrier protein] (n-C10:1)  (cytosol)

52. 3-oxoacyl-[acyl-carrier-protein] synthase (n-C12:1) (3OAS121), EC 2.3.1.41
   Cis-dec-3-enoyl-[acyl-carrier protein] (n-C10:1) + H+ + Malonyl-[acyl-carrier protein] → 3-oxo-cis-dodec-5-enoyl-[acyl-carrier protein] + Acyl carrier protein + CO2  (cytosol)
   Genes: WP_015206092.1 or WP_015207306.1 or WP_015207400.1 or WP_015209859.1

53. 3-oxoacyl-[acyl-carrier-protein] reductase (n-C12:1) (3OAR121), EC 1.1.1.100
   3-oxo-cis-dodec-5-enoyl-[acyl-carrier protein] + H+ + NADPH → (R)-3-hydroxy-cis-dodec-5-enoyl-[acyl-carrier protein] + NADP+  (cytosol)
   Genes: WP_015205666.1 or WP_015209420.1 or WP_015210067.1

54. 3-hydroxyacyl-[acyl-carrier-protein] dehydratase (n-C12:1) (3HAD121), EC 4.2.1.61
   (R)-3-hydroxy-cis-dodec-5-enoyl-[acyl-carrier protein] → H2O + Trans-3-cis-5-dodecenoyl-[acyl-carrier protein]  (cytosol)
   Genes: WP_015208494.1

55. Enoyl-[acyl-carrier-protein] reductase (NADPH) (n-C12:1) (EAR121y), EC 1.3.1.10
   H+ + NADPH + Trans-3-cis-5-dodecenoyl-[acyl-carrier protein] → Cis-dodec-5-enoyl-[acyl-carrier protein] (n-C12:1) + NADP+  (cytosol)
   Genes: WP_015209832.1

56. 3-oxoacyl-[acyl-carrier-protein] synthase (n-C14:1) (3OAS141), EC 2.3.1.41
   Cis-dodec-5-enoyl-[acyl-carrier protein] (n-C12:1) + H+ + Malonyl-[acyl-carrier protein] → 3-oxo-cis-myristol-7-eoyl-[acyl-carrier protein] + Acyl carrier protein + CO2  (cytosol)
   Genes: WP_015206092.1 or WP_015207306.1 or WP_015207400.1 or WP_015209859.1

57. 3-oxoacyl-[acyl-carrier-protein] reductase (n-C14:1) (3OAR141), EC 1.1.1.100
   3-oxo-cis-myristol-7-eoyl-[acyl-carrier protein] + H+ + NADPH → (R)-3-hydroxy-cis-myristol-7-eoyl-[acyl-carrier protein] + NADP+  (cytosol)
   Genes: WP_015205666.1 or WP_015209420.1 or WP_015210067.1

58. 3-hydroxyacyl-[acyl-carrier-protein] dehydratase (n-C14:1) (3HAD141), EC 4.2.1.61
   (R)-3-hydroxy-cis-myristol-7-eoyl-[acyl-carrier protein] → H2O + Trans-3-cis-7-myristoleoyl-[acyl-carrier protein]  (cytosol)
   Genes: WP_015208494.1

59. Enoyl-[acyl-carrier-protein] reductase (NADPH) (n-C14:1) (EAR141y), EC 1.3.1.10
   H+ + NADPH + Trans-3-cis-7-myristoleoyl-[acyl-carrier protein] → NADP+ + Cis-tetradec-7-enoyl-[acyl-carrier protein] (n-C14:1)  (cytosol)
   Genes: WP_015209832.1

60. D-alanine-D-alanine ligase (reversible) (ALAALAr), EC 6.3.2.4
   2 D-Alanine + ATP ⇌ ADP + D-Alanyl-D-alanine + H+ + Phosphate  (cytosol)
   Genes: WP_015206553.1 or WP_015206886.1

61. UDP-N-acetylmuramoyl-L-alanyl-D-glutamyl-meso-2,6-diaminopimeloyl-D-alanyl-D-alanine synthetase (UGMDDS), EC 6.3.2.10
   D-Alanyl-D-alanine + ATP + UDP-N-acetylmuramoyl-L-alanyl-D-gamma-glutamyl-meso-2,6-diaminopimelate → ADP + H+ + Phosphate + UDP-N-acetylmuramoyl-L-alanyl-D-glutamyl-meso-2,6-diaminopimeloyl-D-alanyl-D-alanine  (cytosol)
   Genes: WP_015206545.1

62. Phospho-N-acetylmuramoyl-pentapeptide-transferase (meso-2,6-diaminopimelate) (PAPPT3), EC 2.7.8.13
   Undecaprenyl phosphate + UDP-N-acetylmuramoyl-L-alanyl-D-glutamyl-meso-2,6-diaminopimeloyl-D-alanyl-D-alanine → Undecaprenyl-diphospho-N-acetylmuramoyl-L-alanyl-D-glutamyl-meso-2,6-diaminopimeloyl-D-alanyl-D-alanine + UMP  (cytosol)
   Genes: WP_041233232.1

63. UDP-N-acetylglucosamine-N-acetylmuramyl-(pentapeptide)pyrophosphoryl-undecaprenol N-acetylglucosamine transferase (UAGPT3), EC 2.4.1.227
   UDP-N-acetyl-D-glucosamine + Undecaprenyl-diphospho-N-acetylmuramoyl-L-alanyl-D-glutamyl-meso-2,6-diaminopimeloyl-D-alanyl-D-alanine → H+ + Undecaprenyl-diphospho-N-acetylmuramoyl-(N-acetylglucosamine)-L-ala-D-glu-meso-2,6-diaminopimeloyl-D-ala-D-ala + UDP  (cytosol)
   Genes: WP_015209416.1

64. PBP substrate translocator (UAAGMDt)
   Undecaprenyl-diphospho-N-acetylmuramoyl-(N-acetylglucosamine)-L-ala-D-glu-meso-2,6-diaminopimeloyl-D-ala-D-ala [cytosol] ⇌ Undecaprenyl-diphospho-N-acetylmuramoyl-(N-acetylglucosamine)-L-ala-D-glu-meso-2,6-diaminopimeloyl-D-ala-D-ala [extracellular space]

65. Fatty-acid-CoA ligase (decanoate transport via vectoral Co-A coupling) (FACOAL100t2pp)
   ATP [cytosol] + CoA [cytosol] + Decanoate (n-C10:0) [periplasm] + H+ [periplasm] → AMP [cytosol] + Decanoyl-CoA (n-C10:0CoA) [cytosol] + H+ [cytosol] + Diphosphate [cytosol]
   Genes: WP_015209313.1

66. Fatty-acid-CoA ligase (dodecanoate transport via vectoral Co-A coupling) (FACOAL120t2pp)
   ATP [cytosol] + CoA [cytosol] + Dodecanoate (n-C12:0) [periplasm] + H+ [periplasm] → AMP [cytosol] + Dodecanoyl-CoA (n-C12:0CoA) [cytosol] + H+ [cytosol] + Diphosphate [cytosol]
   Genes: WP_015209313.1

67. Fatty-acid-CoA ligase (tetradecanoate transport via vectoral Co-A coupling) (FACOAL140t2pp)
   ATP [cytosol] + CoA [cytosol] + H+ [periplasm] + Tetradecanoate (n-C14:0) [periplasm] → AMP [cytosol] + H+ [cytosol] + Diphosphate [cytosol] + Tetradecanoyl-CoA (n-C14:0CoA) [cytosol]
   Genes: WP_015209313.1

68. Fatty-acid-CoA thioesterase (tetradecanoate) (FACOAE140), EC 3.1.2.2
   H2O + Tetradecanoyl-CoA (n-C14:0CoA) → CoA + H+ + Tetradecanoate (n-C14:0)  (cytosol)

69. Fatty-acid-CoA ligase (tetradecenoate transport via vectoral Co-A coupling) (FACOAL141t2pp)
   ATP [cytosol] + CoA [cytosol] + H+ [periplasm] + Tetradecenoate (n-C14:1) [periplasm] → AMP [cytosol] + H+ [cytosol] + Diphosphate [cytosol] + Tetradecenoyl-CoA (n-C14:1CoA) [cytosol]
   Genes: WP_015209313.1

70. Fatty-acid-CoA thioesterase (tetradecenoate) (FACOAE141)
   H2O + Tetradecenoyl-CoA (n-C14:1CoA) → CoA + H+ + Tetradecenoate (n-C14:1)  (cytosol)

71. Fatty-acid-CoA ligase (hexadecanoate transport via vectoral Co-A coupling) (FACOAL160t2pp)
   ATP [cytosol] + CoA [cytosol] + H+ [periplasm] + Hexadecanoate (n-C16:0) [periplasm] → AMP [cytosol] + H+ [cytosol] + Palmitoyl-CoA (n-C16:0CoA) [cytosol] + Diphosphate [cytosol]
   Genes: WP_015209313.1

72. Fatty-acid-CoA ligase (hexadecenoate transport via vectoral Co-A coupling) (FACOAL161t2pp)
   ATP [cytosol] + CoA [cytosol] + H+ [periplasm] + Hexadecenoate (n-C16:1) [periplasm] → AMP [cytosol] + H+ [cytosol] + Hexadecenoyl-CoA (n-C16:1CoA) [cytosol] + Diphosphate [cytosol]
   Genes: WP_015209313.1

73. Fatty-acid-CoA thioesterase (hexadecenoate) (FACOAE161)
   H2O + Hexadecenoyl-CoA (n-C16:1CoA) → CoA + H+ + Hexadecenoate (n-C16:1)  (cytosol)

74. Fatty-acid-CoA ligase (octadecanoate transport via vectoral Co-A coupling) (FACOAL180t2pp)
   ATP [cytosol] + CoA [cytosol] + H+ [periplasm] + Octadecanoate (n-C18:0) [periplasm] → AMP [cytosol] + H+ [cytosol] + Diphosphate [cytosol] + Stearoyl-CoA (n-C18:0CoA) [cytosol]
   Genes: WP_015209313.1

75. Fatty-acid-CoA thioesterase (octadecanoate) (FACOAE180), EC 3.1.2.2
   H2O + Stearoyl-CoA (n-C18:0CoA) → CoA + H+ + Octadecanoate (n-C18:0)  (cytosol)

76. Fatty-acid-CoA ligase (octadecenoate transport via vectoral Co-A coupling) (FACOAL181t2pp)
   ATP [cytosol] + CoA [cytosol] + H+ [periplasm] + Octadecenoate (n-C18:1) [periplasm] → AMP [cytosol] + H+ [cytosol] + Octadecenoyl-CoA (n-C18:1CoA) [cytosol] + Diphosphate [cytosol]
   Genes: WP_015209313.1

77. Fatty-acid-CoA ligase (hexanoate transport via vectoral Co-A coupling) (FACOAL60t2pp)
   ATP [cytosol] + CoA [cytosol] + H+ [periplasm] + Hexanoate (n-C6:0) [periplasm] → AMP [cytosol] + H+ [cytosol] + Hexanoyl-CoA (n-C6:0CoA) [cytosol] + Diphosphate [cytosol]
   Genes: WP_015209313.1

78. Fatty-acid-CoA ligase (octanoate transport via vectoral Co-A coupling) (FACOAL80t2pp)
   ATP [cytosol] + CoA [cytosol] + H+ [periplasm] + Octanoate (n-C8:0) [periplasm] → AMP [cytosol] + H+ [cytosol] + Octanoyl-CoA (n-C8:0CoA) [cytosol] + Diphosphate [cytosol]
   Genes: WP_015209313.1

79. Glucosamine-1-phosphate N-acetyltransferase (G1PACT), EC 2.3.1.157
   Acetyl-CoA + D-Glucosamine 1-phosphate → N-Acetyl-D-glucosamine 1-phosphate + CoA + H+  (cytosol)
   Genes: WP_015205819.1

80. UDP-N-acetylglucosamine diphosphorylase (UAGDP), EC 2.7.7.23
   N-Acetyl-D-glucosamine 1-phosphate + H+ + UTP → Diphosphate + UDP-N-acetyl-D-glucosamine  (cytosol)
   Genes: WP_015205819.1

81. UDP-N-acetylglucosamine 1-carboxyvinyltransferase (UAGCVT), EC 2.5.1.7
   Phosphoenolpyruvate + UDP-N-acetyl-D-glucosamine → Phosphate + UDP-N-acetyl-3-O-(1-carboxyvinyl)-D-glucosamine  (cytosol)
   Genes: WP_085960565.1

82. UDP-N-acetylenolpyruvoylglucosamine reductase (UAPGR), EC 1.3.1.98
   H+ + NADPH + UDP-N-acetyl-3-O-(1-carboxyvinyl)-D-glucosamine → NADP+ + UDP-N-acetylmuramate  (cytosol)
   Genes: WP_015210630.1

83. UDP-N-acetylmuramoyl-L-alanine synthetase (UAMAS), EC 6.3.2.8
   L-Alanine + ATP + UDP-N-acetylmuramate → ADP + H+ + Phosphate + UDP-N-acetylmuramoyl-L-alanine  (cytosol)
   Genes: WP_015210631.1

84. UDP-N-acetylmuramoyl-L-alanyl-D-glutamate synthetase (UAMAGS), EC 6.3.2.9
   ATP + D-Glutamate + UDP-N-acetylmuramoyl-L-alanine → ADP + H+ + Phosphate + UDP-N-acetylmuramoyl-L-alanyl-D-glutamate  (cytosol)
   Genes: WP_015207597.1

85. UDP-N-acetylmuramoyl-L-alanyl-D-glutamyl-meso-2,6-diaminopimelate synthetase (UAAGDS), EC 6.3.2.13
   Meso-2,6-Diaminoheptanedioate + ATP + UDP-N-acetylmuramoyl-L-alanyl-D-glutamate → ADP + H+ + Phosphate + UDP-N-acetylmuramoyl-L-alanyl-D-gamma-glutamyl-meso-2,6-diaminopimelate  (cytosol)
   Genes: WP_015206845.1 or WP_015208645.1

86. Alpha-D-glucose cytidylyltransferase (G1PCTYT), EC 2.7.7.33
   CTP + D-Glucose 1-phosphate + H+ ⇌ Diphosphate + CDP-glucose  (cytosol)
   Genes: WP_015209987.1

87. CDP glucose 4 6 dehydratase (CDPGLC46DH), EC 4.2.1.45
   CDP-glucose → H2O + CDP-4-dehydro-6-deoxy-D-glucose  (cytosol)

88. CDP 4 dehydro 6 deoxyglucose reductase (CDP4D6DGLCRx)
   H+ + NADH + CDP-4-dehydro-6-deoxy-D-glucose → H2O + NAD+ + CDP-4-dehydro-3-6-dideoxy-D-glucose  (cytosol)

89. CDP abequose synthase (CDPABEQS)
   H+ + NADH + CDP-4-dehydro-3-6-dideoxy-D-glucose → NAD+ + CDP-abequose  (cytosol)

90. Abequosyl transferase (UDCPAT)
   CDP-abequose + Undecaprenyl diphosphate galactose-rhamnose-mannose → CDP + H+ + Undecaprenyl diphosphate galactose-rhamnose-mannose-abequose  (cytosol)

91. O-antigen Acetyl-Transferase (OACT)
   Acetyl-CoA + Undecaprenyl diphosphate galactose-rhamnose-mannose-abequose → CoA + Undecaprenyl diphosphate galactose-rhamnose-mannose-abequose-acetyl  (cytosol)

92. Glucose-1-phosphate thymidylyltransferase (G1PTT), EC 2.7.7.24
   DTTP + D-Glucose 1-phosphate + H+ → DTDPglucose + Diphosphate  (cytosol)
   Genes: WP_015206943.1 or WP_015209987.1 or WP_015211200.1

93. DTDPglucose 4,6-dehydratase (TDPGDH), EC 4.2.1.46
   DTDPglucose → DTDP-4-dehydro-6-deoxy-D-glucose + H2O  (cytosol)
   Genes: WP_015206944.1 or WP_015211201.1 or WP_015211249.1

94. DTDP-4-dehydrorhamnose 3,5-epimerase (TDPDRE), EC 5.1.3.13
   DTDP-4-dehydro-6-deoxy-D-glucose → DTDP-4-dehydro-6-deoxy-L-mannose  (cytosol)
   Genes: WP_015209992.1

95. DTDP-4-dehydrorhamnose reductase (TDPDRR), EC 1.1.1.133
   DTDP-4-dehydro-6-deoxy-L-mannose + H+ + NADPH → DTDP-L-rhamnose + NADP+  (cytosol)
   Genes: WP_015209780.1

96. Rhamnosyl transferase (UDCPRT)
   DTDP-L-rhamnose + Undecaprenyl diphosphate galactose → DTDP + H+ + Undecaprenyl diphosphate galactose-rhamnose  (cytosol)

97. Mannosyl transferase (UDCPMT)
   GDP-D-mannose + Undecaprenyl diphosphate galactose-rhamnose → GDP + H+ + Undecaprenyl diphosphate galactose-rhamnose-mannose  (cytosol)

98. UTP-glucose-1-phosphate uridylyltransferase (irreversible) (GALUi), EC 2.7.7.9
   D-Glucose 1-phosphate + H+ + UTP → Diphosphate + UDPglucose  (cytosol)
   Genes: WP_015206560.1

99. UDPglucose 6-dehydrogenase (UDPGD), EC 1.1.1.22
   H2O + 2 NAD+ + UDPglucose → 3 H+ + 2 NADH + UDP-D-glucuronate  (cytosol)
   Genes: WP_015208604.1

100. Glutamine-fructose-6-phosphate transaminase (GF6PTA), EC 2.6.1.16
   D-Fructose 6-phosphate + L-Glutamine → D-Glucosamine 6-phosphate + L-Glutamate  (cytosol)
   Genes: WP_015209905.1

101. Phosphoglucosamine mutase (PGAMT), EC 5.4.2.10
   D-Glucosamine 1-phosphate ⇌ D-Glucosamine 6-phosphate  (cytosol)
   Genes: WP_015208567.1

102. Glutamate racemase (GLUR), EC 5.1.1.3
   D-Glutamate ⇌ L-Glutamate  (cytosol)
   Genes: WP_015210176.1

103. Mannose-1-phosphate guanylyltransferase (GDP) (MAN1PT2), EC 2.7.7.22
   GDP + H+ + D-Mannose 1-phosphate → GDP-D-mannose + Phosphate  (cytosol)
   Genes: WP_015206910.1 or WP_015209290.1

104. GDP-mannose mannosyl hydrolase (GDPMNH)
   GDP-D-mannose + H2O → GDP + H+ + D-Mannose  (cytosol)

105. Myo-inositol 1-phosphatase (MI1PP), EC 3.1.3.25
   H2O + 1D-myo-Inositol 1-phosphate → Myo-Inositol + Phosphate  (cytosol)
   Genes: WP_015206213.1

106. Undecaprenyl-diphosphatase (UDCPDP)
   H2O + Undecaprenyl diphosphate → H+ + Phosphate + Undecaprenyl phosphate  (cytosol)
   Genes: WP_015206920.1 or WP_015208151.1

107. Undecaprenol-phosphate galactosephosphotransferase (UDCPGT)
   2 H+ + Undecaprenyl phosphate + UDPgalactose → UMP + Undecaprenyl diphosphate galactose  (cytosol)